Organism: Rubellimicrobium roseum. Proteins placed by automatic annotation (unreviewed entries).

Member: dTDP-4-dehydrorhamnose 3,5-epimerase (EC 5.1.3.13). Genes: rfbC (FHG71_06370, A0A5C4NFN3), rfbC (FHG71_01360, A0A5C4NQ65)
  dTDP-4-dehydro-6-deoxy-alpha-D-glucose = dTDP-4-dehydro-beta-L-rhamnose [RHEA:16969]
Member: dTDP-4-dehydrorhamnose reductase (EC 1.1.1.133). Genes: rfbD (FHG71_01350, A0A5C4NLN3)
  dTDP-beta-L-rhamnose + NADP(+) = dTDP-4-dehydro-beta-L-rhamnose + NADPH + H(+) [RHEA:21796]

Pathway: dTDP-L-rhamnose biosynthesis (carbohydrate biosynthesis) in Rubellimicrobium roseum.
